Organism: Thermoflavimicrobium daqui. Proteins placed by automatic annotation (unreviewed entries).

Sub-pathway: spermidine from putrescine
Step 1 of 1: spermidine synthase (EC 2.5.1.16). Genes: speE (DL897_13510, A0A364K2N0), speE (DL897_11825, A0A364K3R2)
  S-adenosyl 3-(methylsulfanyl)propylamine + putrescine = S-methyl-5'-thioadenosine + spermidine + H(+) [RHEA:12721]

Pathway: spermidine biosynthesis (amine and polyamine biosynthesis) in Thermoflavimicrobium daqui.
